Pathway: mitochondrial iron-sulfur cluster export pathway
Species: Mus musculus
Database: Rat Genome Database Pathway Ontology annotations
Description: The core mitochondrial iron-sulfur assembly and export pathways are crucial for the assembly of cytosolic and nuclear Fe-S proteins. Despite knowledge of the export system, the  species that is actually transported remains to be determined. The exported molecule is usually termed X-S.
Identifier: PW:0002637
Parent terms: part of iron-sulfur cluster protein biogenesis pathway
Evidence codes: ISO sequence orthology

Genes annotated directly (2):
- Abcb7 (ATP-binding cassette, sub-family B member 7): ISO PMID:25245479
- Gfer (growth factor, augmenter of liver regeneration): ISO PMID:25245479
